A KEGG organism pathway
Organism: Immundisolibacter cernigliae (Prokaryotes > Bacteria > other Gammaproteobacteria > Immundisolibacter)
The steps and any description are KEGG's general ones. This genome's genes are matched to them by orthology.

Genes:
- PG2T_06185: hypothetical protein [K19294]

This pathway is Exopolysaccharide biosynthesis - Immundisolibacter cernigliae.
KEGG pathway gbi00543
Class: Metabolism > Glycan biosynthesis and metabolism

Extracellular polysaccharides or exopolysaccharides (EPS) are diverse macromolecules synthesized by microorganisms and secreted into the surrounding environment. Major parts of biofilms for bacterial communities are formed by exopolysaccharides, such as colonic acid, alginate, Psl polysaccharide, poly-N-acetyl-glucosamine and vibrio polysaccharide. Other examples of EPSs include amylovoran and stewartan in plant-pathogenic bacteria, as well as industrially used xanthan.
